One subsystem of KBase model GCF_001412575.1, a genome-scale metabolic model of Limnohabitans sp. 103DPR2: 8 reactions and 5 genes.
The model file names no subsystems; reactions are grouped by the subsystem or pathway that their identifiers have in BiGG, VMH, KEGG or MetaCyc, so a group may be only a fragment of its pathway.

reaction | equation | compartment | EC | gene rule | PMID
Tricarballylate oxidase | Ubiquinone-8 + tricarballylate ⇌ cis-Aconitate + Ubiquinol-8 | cytosol | - | L103DPR2_RS00695 | -
Maltodextrin glucosidase (maltoheptaose) | H2O + Maltoheptaose ⇌ D-Glucose + Maltohexaose | cytosol | - | L103DPR2_RS00410 | -
Maltodextrin glucosidase (maltopentaose) | H2O + Maltopentaose ⇌ D-Glucose + Maltotetraose | cytosol | - | L103DPR2_RS00410 | -
Maltodextrin glucosidase (maltohexaose) | H2O + Maltohexaose ⇌ D-Glucose + Maltopentaose | cytosol | - | L103DPR2_RS00410 | -
Maltodextrin glucosidase (maltotetraose) | H2O + Maltotetraose ⇌ D-Glucose + Amylotriose | cytosol | - | L103DPR2_RS00410 | -
Glycolate oxidase | Glycolate + Ubiquinone-8 ⇌ Glyoxalate + Ubiquinol-8 | cytosol | - | L103DPR2_RS01685 and L103DPR2_RS02215 and L103DPR2_RS01680 | -
Glycolate oxidase | Glycolate + Menaquinone 8 → Glyoxalate + Menaquinol 8 | cytosol | - | L103DPR2_RS01685 and L103DPR2_RS02215 and L103DPR2_RS01680 | -
Glycolate oxidase | Glycolate + 2-Demethylmenaquinone 8 → Glyoxalate + 2-Demethylmenaquinol 8 | cytosol | - | L103DPR2_RS01685 and L103DPR2_RS02215 and L103DPR2_RS01680 | -

Genes: L103DPR2_RS00410, L103DPR2_RS00695, L103DPR2_RS01685, L103DPR2_RS02215, L103DPR2_RS01680

Subsystem: Alternate Carbon Metabolism